Chorismate biosynthesis in Sulfobacillus harzensis

Class: Metabolic intermediate biosynthesis. Proteins placed by automatic annotation (unreviewed entries).

Sub-pathway: chorismate from D-erythrose 4-phosphate and phosphoenolpyruvate
Step 3 of 7: 3-dehydroquinate dehydratase (EC 4.2.1.10). Genes: aroQ (HIJ39_02170, A0A7Y0L2G7)
  3-dehydroquinate = 3-dehydroshikimate + H2O [RHEA:21096]
Step 5 of 7: shikimate kinase (EC 2.7.1.71). Genes: aroK (HIJ39_02205, A0A7Y0L1A4)
  shikimate + ATP = 3-phosphoshikimate + ADP + H(+) [RHEA:13121]
Step 6 of 7: 3-phosphoshikimate 1-carboxyvinyltransferase (EC 2.5.1.19). Genes: aroA (HIJ39_08680, A0A7Y0L4U5)
  3-phosphoshikimate + phosphoenolpyruvate = 5-O-(1-carboxyvinyl)-3-phosphoshikimate + phosphate [RHEA:21256]
Step 7 of 7: chorismate synthase (EC 4.2.3.5). Genes: aroC (HIJ39_02210, A0A7Y0L0S4)
  5-O-(1-carboxyvinyl)-3-phosphoshikimate = chorismate + phosphate [RHEA:21020]
